Organism: Pseudohongiella acticola. Proteins placed by automatic annotation (unreviewed entries).

Sub-pathway: 2-hydroxy-3-oxobutyl phosphate from D-ribulose 5-phosphate
Step 1 of 1: 3,4-dihydroxy-2-butanone-4-phosphate synthase (EC 4.1.99.12). Genes: ribB (PHACT_05615, A0A1E8CJP2)
  D-ribulose 5-phosphate = (2S)-2-hydroxy-3-oxobutyl phosphate + formate + H(+) [RHEA:18457]

Sub-pathway: 5-amino-6-(D-ribitylamino)uracil from GTP
Step 1 of 4: GTP cyclohydrolase II (EC 3.5.4.25). Genes: ribA (PHACT_13640, A0A1E8CH62), ribA (PHACT_05590, A0A1E8CJM6)
  GTP + 4 H2O = 2,5-diamino-6-hydroxy-4-(5-phosphoribosylamino)-pyrimidine + formate + 2 phosphate + 3 H(+) [RHEA:23704]
Step 2 of 4: diaminohydroxyphosphoribosylaminopyrimidine deaminase (EC 3.5.4.26); 5-amino-6-(5-phosphoribosylamino)uracil reductase (EC 1.1.1.193). Genes: PHACT_05625 (A0A1E8CK49)
  2,5-diamino-6-hydroxy-4-(5-phosphoribosylamino)-pyrimidine + H2O + H(+) = 5-amino-6-(5-phospho-D-ribosylamino)uracil + NH4(+) [RHEA:21868]
  5-amino-6-(5-phospho-D-ribitylamino)uracil + NADP(+) = 5-amino-6-(5-phospho-D-ribosylamino)uracil + NADPH + H(+) [RHEA:17845]

Sub-pathway: riboflavin from 2-hydroxy-3-oxobutyl phosphate and 5-amino-6-(D-ribitylamino)uracil
Step 1 of 2: 6,7-dimethyl-8-ribityllumazine synthase (EC 2.5.1.78). Genes: ribH (PHACT_05610, A0A1E8CJS8)
  (2S)-2-hydroxy-3-oxobutyl phosphate + 5-amino-6-(D-ribitylamino)uracil = 6,7-dimethyl-8-(1-D-ribityl)lumazine + phosphate + 2 H2O + H(+) [RHEA:26152]

Pathway: riboflavin biosynthesis (cofactor biosynthesis) in Pseudohongiella acticola.
